Pathway: Cysteine and methionine metabolism - Pseudactinotalea sp. HY158
KEGG pathway psei00270
Organism: Pseudactinotalea sp. HY158 (Prokaryotes > Bacteria > Actinomycetota > Pseudactinotalea)
Genes are placed on KEGG's reference pathway by orthology. The organism may not use every step.
Class: Metabolism > Amino acid metabolism

[Cysteine biosynthesis, serine => cysteine (module M00021, complete in this genome)]
(1) L-Serine <=> O-Acetyl-L-serine. L-Serine + Acetyl-CoA <=> O-Acetyl-L-serine + CoA (R00586, EC 2.3.1.30). Catalysed by serine O-acetyltransferase: cysE (GCE65_11695).
(2) O-Acetyl-L-serine + Hydrogen sulfide => L-Cysteine. O-Acetyl-L-serine + Hydrogen sulfide <=> L-Cysteine + Acetate (R00897, EC 2.5.1.47). Catalysed by cysteine synthase: cysK (GCE65_11690).

[Methionine biosynthesis, aspartate => homoserine => methionine (module M00017, partly present)]
(1) L-Aspartate => 4-Phospho-L-aspartate. ATP + L-Aspartate <=> ADP + 4-Phospho-L-aspartate (R00480, EC 2.7.2.4). Catalysed by aspartate kinase: GCE65_01605.
(2) 4-Phospho-L-aspartate => L-Aspartate 4-semialdehyde. L-Aspartate 4-semialdehyde + Orthophosphate + NADP+ <=> 4-Phospho-L-aspartate + NADPH + H+ (R02291, EC 1.2.1.11). Catalysed by aspartate-semialdehyde dehydrogenase: GCE65_01610.
(3) L-Aspartate 4-semialdehyde <=> L-Homoserine. L-Homoserine + NAD+ <=> L-Aspartate 4-semialdehyde + NADH + H+ (R01773, EC 1.1.1.3). Catalysed by homoserine dehydrogenase: GCE65_04735. Alternatively: L-Homoserine + NADP+ <=> L-Aspartate 4-semialdehyde + NADPH + H+ (R01775, EC 1.1.1.3). Catalysed by homoserine dehydrogenase: GCE65_04735.
(4) L-Homoserine <=> O-Succinyl-L-homoserine. Succinyl-CoA + L-Homoserine <=> CoA + O-Succinyl-L-homoserine (R01777, EC 2.3.1.46). Catalysed by homoserine O-acetyltransferase/O-succinyltransferase: GCE65_01920.
(5) O-Succinyl-L-homoserine => L-Cystathionine. Reaction R03260. No gene is listed for this step.
(6) From the product of step 3: L-Homoserine => O-Phospho-L-homoserine. ATP + L-Homoserine <=> ADP + O-Phospho-L-homoserine (R01771, EC 2.7.1.39). Catalysed by homoserine kinase: GCE65_04745.
(7) O-Phospho-L-homoserine => L-Cystathionine. Reaction R13363. No gene is listed for this step.
(8) L-Cystathionine => L-Homocysteine. L-Cystathionine + H2O <=> L-Homocysteine + Ammonia + Pyruvate (R01286, EC 4.4.1.13). Catalysed by cysteine-S-conjugate beta-lyase: GCE65_06250.
(9) L-Homocysteine => L-Methionine. 5-Methyltetrahydropteroyltri-L-glutamate + L-Homocysteine <=> Tetrahydropteroyltri-L-glutamate + L-Methionine (R04405, EC 2.1.1.14). Catalysed by 5-methyltetrahydropteroyltriglutamate--homocysteine methyltransferase: metE (GCE65_00900).

[Cysteine biosynthesis, methionine => cysteine (module M00609, partly present)]
(1) L-Methionine => S-Adenosyl-L-methionine. Orthophosphate + Diphosphate + S-Adenosyl-L-methionine <=> ATP + L-Methionine + H2O (R00177, EC 2.5.1.6). Catalysed by S-adenosylmethionine synthetase: GCE65_07510.
(2) S-Adenosyl-L-methionine => S-Adenosyl-L-homocysteine. Reaction R10404. No gene is listed for this step.
(3) S-Adenosyl-L-homocysteine => S-Ribosyl-L-homocysteine. S-Adenosyl-L-homocysteine + H2O <=> S-Ribosyl-L-homocysteine + Adenine (R00194, EC 3.2.2.9). Catalysed by adenosylhomocysteine nucleosidase: mtnN (GCE65_06620).
(4) S-Ribosyl-L-homocysteine => L-Homocysteine. S-Ribosyl-L-homocysteine <=> (S)-4,5-Dihydroxypentane-2,3-dione + L-Homocysteine (R01291, EC 4.4.1.21). Catalysed by S-ribosylhomocysteine lyase: GCE65_06615.
(5) L-Homocysteine => L-Cystathionine. Reaction R10305. No gene is listed for this step.
(6) L-Cystathionine <=> L-Cysteine. Reaction R01001. No gene is listed for this step.

[Further reactions]
- 5'-Methylthioadenosine => 5-Methylthio-D-ribose. 5'-Methylthioadenosine + H2O <=> Adenine + 5-Methylthio-D-ribose (R01401, EC 3.2.2.9). Catalysed by adenosylhomocysteine nucleosidase: mtnN.
- 5'-Methylthioadenosine => S-Methyl-5-thio-D-ribose 1-phosphate. 5'-Methylthioadenosine + Orthophosphate <=> Adenine + S-Methyl-5-thio-D-ribose 1-phosphate (R01402, EC 2.4.2.28). Catalysed by purine-nucleoside/S-methyl-5'-thioadenosine phosphorylase / adenosine deaminase: GCE65_10915.
- S-Adenosyl-L-methionine => S-Adenosyl-L-homocysteine. S-Adenosyl-L-methionine + DNA cytosine <=> S-Adenosyl-L-homocysteine + 5-Methylcytosine in DNA (R04858, EC 2.1.1.37). Catalysed by DNA (cytosine-5)-methyltransferase 1: dcm (GCE65_00595).
- Methanethiol => L-Methionine. O-Acetyl-L-homoserine + Methanethiol <=> L-Methionine + Acetate (R00651, EC 2.5.1.49). Catalysed by O-acetylhomoserine (thiol)-lyase: GCE65_01925.
- S-Methyl-5-thio-D-ribulose 1-phosphate <=> S-Methyl-1-thio-D-xylulose 5-phosphate (R12718, EC 5.3.3.23). Catalysed by S-methyl-5-thioribulose 1-phosphate isomerase: GCE65_00440.
- L-Homoserine => O-Acetyl-L-homoserine. Acetyl-CoA + L-Homoserine <=> CoA + O-Acetyl-L-homoserine (R01776, EC 2.3.1.31). Catalysed by homoserine O-acetyltransferase/O-succinyltransferase: GCE65_01920.
- O-Acetyl-L-homoserine => L-Homocysteine. O-Acetyl-L-homoserine + Hydrogen sulfide <=> L-Homocysteine + Acetate (R01287, EC 2.5.1.49). Catalysed by O-acetylhomoserine (thiol)-lyase: GCE65_01925.
- O-Acetyl-L-homoserine => L-Homocysteine. O-Acetyl-L-homoserine + Thiosulfate + Thioredoxin + H+ <=> L-Homocysteine + Sulfite + Thioredoxin disulfide + Acetate (R02026). Catalysed by O-acetylhomoserine (thiol)-lyase: GCE65_01925.
- 2-Oxobutanoate <=> (S)-2-Aminobutanoate. (S)-2-Aminobutanoate + 2-Oxoglutarate <=> 2-Oxobutanoate + L-Glutamate (R10991, EC 2.6.1.42). Catalysed by branched-chain amino acid aminotransferase: GCE65_05155, GCE65_07185.
- O-Succinyl-L-homoserine => L-Homocysteine. O-Succinyl-L-homoserine + Hydrogen sulfide <=> L-Homocysteine + Succinate (R01288, EC 2.5.1.-). Catalysed by O-succinylhomoserine sulfhydrylase: GCE65_01440.
- L-Cysteine <=> Pyruvate. L-Cysteine + H2O <=> Hydrogen sulfide + Pyruvate + Ammonia (R00782, EC 4.4.1.13, 4.4.1.28). Catalysed by cysteine-S-conjugate beta-lyase: GCE65_06250; L-cysteine desulfidase: GCE65_13350.
- Mercaptopyruvate => Pyruvate. Mercaptopyruvate + Thioredoxin <=> Hydrogen sulfide + Pyruvate + Thioredoxin disulfide (R03105, EC 2.8.1.2). Catalysed by thiosulfate/3-mercaptopyruvate sulfurtransferase: GCE65_13490, GCE65_15740.
- L-Cystine => Thiocysteine. L-Cystine + H2O <=> Pyruvate + Ammonia + Thiocysteine (R02408, EC 4.4.1.13). Catalysed by cysteine-S-conjugate beta-lyase: GCE65_06250.
- O-Phospho-L-serine <=> 3-Phosphonooxypyruvate. O-Phospho-L-serine + 2-Oxoglutarate <=> 3-Phosphonooxypyruvate + L-Glutamate (R04173, EC 2.6.1.52). Catalysed by phosphoserine aminotransferase: GCE65_02755.
- 3-Phosphonooxypyruvate <=> 3-Phospho-D-glycerate. 3-Phospho-D-glycerate + NAD+ <=> 3-Phosphonooxypyruvate + NADH + H+ (R01513, EC 1.1.1.95). Catalysed by D-3-phosphoglycerate dehydrogenase / 2-oxoglutarate reductase: serA (GCE65_10250).
- O-Phospho-L-serine => L-Cysteine. O-Phospho-L-serine + Hydrogen sulfide <=> L-Cysteine + Orthophosphate (R07274, EC 2.5.1.47). Catalysed by cysteine synthase: cysK.
- (2R)-3-Sulfolactate <=> 3-Sulfopyruvate. (2R)-3-Sulfolactate + NAD+ <=> 3-Sulfopyruvate + NADH + H+ (R07136, EC 1.1.1.37). Catalysed by malate dehydrogenase: GCE65_13180.

[Modules complete in this genome]
- Cysteine biosynthesis, serine => cysteine (M00021)
